One subsystem of KBase model GCF_000941075.1, a genome-scale metabolic model of Mesomycoplasma dispar: 5 reactions.
The model file names no subsystems; reactions are grouped by the subsystem or pathway that their identifiers have in BiGG, VMH, KEGG or MetaCyc, so a group may be only a fragment of its pathway.

- L-2-Amino-6-oxopimelate → H2O + H+ + tetrahydrodipicolinate in the cytosol. rxn03012 (EC 3.5.99.-), no gene assigned.
- H+ + meso-2,6-Diaminopimelate → CO2 + L-Lysine in the cytosol. meso-2,6-diaminoheptanedioate carboxy-lyase (L-lysine-forming) (EC 4.1.1.20), no gene assigned.
- ATP + meso-2,6-Diaminopimelate + UDP-N-acetylmuramoyl-L-alanyl-D-glutamate → ADP + Phosphate + H+ + UDP-N-acetylmuramoyl-L-alanyl-D-gamma-glutamyl-meso-2-6-diaminopimelate in the cytosol. UDP-N-acetylmuramoyl-L-alanyl-D-glutamate:(L)-meso-2,6-diaminoheptanedioate gamma-ligase (ADP-forming) (EC 6.3.2.13), no gene assigned.
- ATP + Ala-Ala + UDP-N-acetylmuramoyl-L-alanyl-D-gamma-glutamyl-meso-2-6-diaminopimelate → ADP + Phosphate + H+ + UDP-N-acetylmuramoyl-L-alanyl-D-glutamyl-6-carboxy-L-lysyl-D-alanyl- D-alanine in the cytosol. UDP-N-acetylmuramoyl-L-alanyl-D-glutamyl-meso-2,6-diaminoheptanedioate:D-alanyl-D-alanine ligase(ADP-forming) (EC 6.3.2.10, 6.3.2.15), no gene assigned.
- NADPH + H+ + Dihydrodipicolinate → NADP + tetrahydrodipicolinate in the cytosol. 2,3,4,5-Tetrahydrodipicolinate:NADP+ oxidoreductase (EC 1.3.1.26), no gene assigned.

Subsystem: Lysine biosynthesis